Pathway: Quorum sensing - Vreelandella sp. SM1641
KEGG pathway vrs02024
Organism: Vreelandella sp. SM1641 (Prokaryotes > Bacteria > other Gammaproteobacteria > Vreelandella)
Projected from a reference pathway through KEGG orthologs, so not all of it need apply to this organism.
Class: Cellular Processes > Cellular community - prokaryotes

Quorum sensing (QS) is a regulatory system that allows bacteria to share information about cell density and adjust gene expression accordingly. All QS bacteria produce and release chemical signal molecules called autoinducers (AIs) that increase in concentration as a function of cell density. The most commonly studied AIs belong to one of the following three categories: acylated homoserine lactones, also referred to as AI-1, used by Gram-negative bacteria; peptide signals, used by Gram-positive bacteria; and AI-2, used by both Gram-negative and Gram-positive bacteria. QS can be divided into at least 4 steps: production of AIs by the bacterial cell; release of AIs, either actively or passively, into the surrounding environment; recognition of AIs by specific receptors; and leading to changes in gene regulation once they exceed a threshold concentration. The processes controlled by QS include virulence, competence, conjugation, antibiotic production, motility, sporulation, and biofilm formation.

Interactions and regulation (reference wiring, genes placed by orthology)
* V8F66_06615 [qseC]/V8F66_09575 [qseC]/V8F66_21780 [qseC] activates V8F66_06610 [qseB]/V8F66_09570 [qseB]/V8F66_21775 [qseB] and V8F66_12710 [kdpE] by phosphorylation.
* V8F66_15995 [luxS] is linked to R-THMF (relation type not given).
* V8F66_14000 [traI] is linked to V8F66_13995 [traR] via N-(3-Oxooctanoyl)homoserine lactone.
* V8F66_13995 [traR] induces expression of V8F66_14000 [traI].

Genes
* V8F66_15995: S-ribosylhomocysteine lyase [K07173; EC 4.4.1.21]
* hfq (V8F66_08080): (GenBank) RNA chaperone Hfq [K03666]
* V8F66_09200: PadR family transcriptional regulator [K10917]
* V8F66_08885: anthranilate synthase component I family protein [K01657; EC 4.1.3.27]
* V8F66_07350: aminodeoxychorismate/anthranilate synthase component II [K01658; EC 4.1.3.27]
* V8F66_08880: aminodeoxychorismate/anthranilate synthase component II [K01658; EC 4.1.3.27]
* V8F66_02575: 3-deoxy-7-phosphoheptulonate synthase [K01626; EC 2.5.1.54]
* V8F66_08765: 3-deoxy-7-phosphoheptulonate synthase [K01626; EC 2.5.1.54]
* V8F66_18450: PhzF family phenazine biosynthesis protein [K06998; EC 5.3.3.17]
* V8F66_06615: ATP-binding protein [K07645; EC 2.7.13.3]
* V8F66_09575: ATP-binding protein [K07645; EC 2.7.13.3]
* V8F66_21780: ATP-binding protein [K07645; EC 2.7.13.3]
* V8F66_06610: response regulator [K07666]
* V8F66_09570: response regulator transcription factor [K07666]
* V8F66_21775: response regulator transcription factor [K07666]
* V8F66_12710: response regulator transcription factor [K07667]
* V8F66_14000: acyl-homoserine-lactone synthase [K22955; EC 2.3.1.184]
* V8F66_13995: LuxR family transcriptional regulator [K19732]
* V8F66_00360: polyamine ABC transporter substrate-binding protein [K02055]
* V8F66_03875: extracellular solute-binding protein [K02055]
* V8F66_14230: ABC transporter substrate-binding protein [K02055]
* V8F66_19445: extracellular solute-binding protein [K02055]
* V8F66_00370: ABC transporter permease [K02053]
* V8F66_03870: ABC transporter permease subunit [K02053]
* V8F66_03885: ABC transporter permease subunit [K02053]
* V8F66_14240: ABC transporter permease [K02053]
* V8F66_19435: ABC transporter permease [K02053]
* V8F66_00365: ABC transporter permease [K02054]
* V8F66_14235: ABC transporter permease [K02054]
* V8F66_19440: ABC transporter permease [K02054]
* V8F66_00405: ABC transporter ATP-binding protein [K02052]
* V8F66_03880: ABC transporter ATP-binding protein [K02052]
* V8F66_14215: ABC transporter ATP-binding protein [K02052]
* V8F66_19450: ABC transporter ATP-binding protein [K02052]
* V8F66_00615: ABC transporter substrate-binding protein [K01999]
* V8F66_08955: ABC transporter substrate-binding protein [K01999]
* V8F66_17365: ABC transporter substrate-binding protein [K01999]
* V8F66_19790: ABC transporter substrate-binding protein [K01999]
* V8F66_20695: ABC transporter substrate-binding protein [K01999]
* V8F66_20805: ABC transporter substrate-binding protein [K01999]
* V8F66_00625: branched-chain amino acid ABC transporter permease [K01997]
* V8F66_08960: branched-chain amino acid ABC transporter permease [K01997]
* V8F66_17370: branched-chain amino acid ABC transporter permease [K01997]
* V8F66_19785: branched-chain amino acid ABC transporter permease [K01997]
* V8F66_20690: branched-chain amino acid ABC transporter permease [K01997]
* V8F66_00620: branched-chain amino acid ABC transporter permease [K01998]
* V8F66_08965: branched-chain amino acid ABC transporter permease [K01998]
* V8F66_17375: branched-chain amino acid ABC transporter permease [K01998]
* V8F66_19780: branched-chain amino acid ABC transporter permease [K01998]
* V8F66_20685: branched-chain amino acid ABC transporter permease [K01998]
* V8F66_00635: ABC transporter ATP-binding protein [K01995]
* V8F66_08945: ABC transporter ATP-binding protein [K01995]
* V8F66_17380: ABC transporter ATP-binding protein [K01995]
* V8F66_19775: ABC transporter ATP-binding protein [K01995]
* V8F66_20680: ABC transporter ATP-binding protein [K01995]
* V8F66_00630: ABC transporter ATP-binding protein [K01996]
* V8F66_08950: ABC transporter ATP-binding protein [K01996]
* V8F66_17385: ABC transporter ATP-binding protein [K01996]
* V8F66_19770: ABC transporter ATP-binding protein [K01996]
* V8F66_20675: ABC transporter ATP-binding protein [K01996]
* V8F66_11270: class I adenylate-forming enzyme family protein [K01897; EC 6.2.1.3]
* V8F66_13315: AMP-binding protein [K01897; EC 6.2.1.3]
* V8F66_10800: transcriptional repressor [K09823]
* ribA (V8F66_05465): (GenBank) GTP cyclohydrolase II RibA [K01497; EC 3.5.4.25]
* ribA (V8F66_20240): (GenBank) GTP cyclohydrolase II [K01497; EC 3.5.4.25]
* V8F66_05460: RibD family protein [K11752; EC 3.5.4.26, 1.1.1.193]
* ribD (V8F66_06650): (GenBank) bifunctional diaminohydroxyphosphoribosylaminopyrimidine deaminase/5-amino-6-(5-phosphoribosylamino)uracil reductase RibD [K11752; EC 3.5.4.26, 1.1.1.193]
* V8F66_18095: DMT family transporter [K09936]
* V8F66_18100: DMT family transporter [K09936]
* V8F66_18675: TolC family protein [K18139]
* V8F66_02750: ABC transporter substrate-binding protein [K02035]
* V8F66_03300: ABC transporter substrate-binding protein [K02035]
* V8F66_06090: ABC transporter substrate-binding protein [K02035]
* V8F66_07970: ABC transporter substrate-binding protein [K02035]
* V8F66_12340: ABC transporter substrate-binding protein [K02035]
* V8F66_02745: ABC transporter permease [K02033]
* V8F66_03295: ABC transporter permease [K02033]
* V8F66_06085: ABC transporter permease [K02033]
* V8F66_07965: ABC transporter permease [K02033]
* V8F66_12345: ABC transporter permease [K02033]
* V8F66_02740: ABC transporter permease [K02034]
* V8F66_03290: ABC transporter permease [K02034]
* V8F66_06080: ABC transporter permease [K02034]
* V8F66_07960: ABC transporter permease [K02034]
* V8F66_12350: ABC transporter permease [K02034]
* V8F66_02735: ABC transporter ATP-binding protein [K02031]
* V8F66_03285: ABC transporter ATP-binding protein [K02031]
* V8F66_06075: ATP-binding cassette domain-containing protein [K02031]
* V8F66_07955: ABC transporter ATP-binding protein [K02031]
* V8F66_12355: ABC transporter ATP-binding protein [K02031]
* V8F66_02730: oligopeptide/dipeptide ABC transporter ATP-binding protein [K02032]
* V8F66_06070: ATP-binding cassette domain-containing protein [K02032]
* V8F66_12360: oligopeptide/dipeptide ABC transporter ATP-binding protein [K02032]
* yidC (V8F66_21965): (GenBank) membrane protein insertase YidC [K03217]
* secE (V8F66_00680): (GenBank) preprotein translocase subunit SecE [K03073]
* secG (V8F66_01540): (GenBank) preprotein translocase subunit SecG [K03075]
* secY (V8F66_00845): (GenBank) preprotein translocase subunit SecY [K03076]
* yajC (V8F66_03120): (GenBank) preprotein translocase subunit YajC [K03210]
* secA (V8F66_08495): (GenBank) preprotein translocase subunit SecA [K03070; EC 7.4.2.8]
* ftsY (V8F66_02330): (GenBank) signal recognition particle-docking protein FtsY [K03110]
* secB (V8F66_00175): (GenBank) protein-export chaperone SecB [K03071]
* ffh (V8F66_02215): (GenBank) signal recognition particle protein [K03106; EC 3.6.5.4]
